# Fructose and mannose metabolism - Pseudovibrio sp. FO-BEG1
KEGG pathway psf00051
Organism: Pseudovibrio sp. FO-BEG1 (Prokaryotes > Bacteria > Alphaproteobacteria > Pseudovibrio)
Projected from a reference pathway through KEGG orthologs, so not all of it need apply to this organism.
Class: Metabolism > Carbohydrate metabolism

GDP-Man biosynthesis, Fru-6P => GDP-Man (module M01000, complete in this genome)
(1) D-Fructose 6-phosphate <=> D-Mannose 6-phosphate. D-Mannose 6-phosphate <=> D-Fructose 6-phosphate (R00772, EC 5.3.1.8). Catalysed by mannose-1-phosphate guanylyltransferase / mannose-6-phosphate isomerase: PSE_2525; mannose-6-phosphate isomerase: PSE_4879.
(2) D-Mannose 6-phosphate <=> D-Mannose 1-phosphate (R01818, EC 5.4.2.8). Catalysed by phosphomannomutase / phosphoglucomutase: algC (PSE_2526).
(3) D-Mannose 1-phosphate => GDP-mannose. GTP + D-Mannose 1-phosphate <=> Diphosphate + GDP-mannose (R00885, EC 2.7.7.13). Catalysed by mannose-1-phosphate guanylyltransferase / mannose-6-phosphate isomerase: PSE_2525.

GDP-L-Fuc biosynthesis, GDP-Man => GDP-L-Fuc (module M01016, complete in this genome)
(1) GDP-mannose => GDP-4-dehydro-6-deoxy-D-mannose. GDP-mannose <=> GDP-4-dehydro-6-deoxy-D-mannose + H2O (R00888, EC 4.2.1.47). Catalysed by GDPmannose 4,6-dehydratase: noeL (PSE_p0272).
(2) GDP-4-dehydro-6-deoxy-D-mannose => GDP-L-fucose. GDP-L-fucose + NADP+ <=> GDP-4-dehydro-6-deoxy-D-mannose + NADPH + H+ (R05692, EC 1.1.1.271). Catalysed by GDP-L-fucose synthase: PSE_p0271.

Further reactions
- D-Fructose => D-Fructose 6-phosphate. ATP + D-Fructose <=> ADP + D-Fructose 6-phosphate (R00760, EC 2.7.1.4). Catalysed by fructokinase: PSE_2518.
- D-Fructose 1,6-bisphosphate => D-Fructose 6-phosphate. D-Fructose 1,6-bisphosphate + H2O <=> D-Fructose 6-phosphate + Orthophosphate (R00762, EC 3.1.3.11). Catalysed by fructose-1,6-bisphosphatase II / sedoheptulose-1,7-bisphosphatase: glpX (PSE_3532).
- D-Fructose 1,6-bisphosphate <=> D-Glyceraldehyde 3-phosphate. D-Fructose 1,6-bisphosphate <=> Glycerone phosphate + D-Glyceraldehyde 3-phosphate (R01068, EC 4.1.2.13). Catalysed by fructose-bisphosphate aldolase, class II: fbaA (PSE_1456), fbaA (PSE_2114), fbaA (PSE_2344).
- D-Glyceraldehyde 3-phosphate <=> Glycerone phosphate (R01015, EC 5.3.1.1). Catalysed by triosephosphate isomerase (TIM): tpiA (PSE_3383).
- D-Fructose 1-phosphate <=> Glycerone phosphate + D-Glyceraldehyde (R02568, EC 4.1.2.13). Catalysed by fructose-bisphosphate aldolase, class II: fbaA.
- D-Mannose => D-Mannose 6-phosphate. Protein N(pi)-phospho-L-histidine + D-Mannose <=> Protein histidine + D-Mannose 6-phosphate (R02630, EC 2.7.1.191). Catalysed by mannose PTS system EIIA component: PSE_0644.
- 2,4-Diketo-3-deoxy-L-fuconate => (S)-Lactate. 2,4-Diketo-3-deoxy-L-fuconate + H2O <=> (S)-Lactate + Pyruvate (R10691, EC 3.7.1.26). Catalysed by 2,4-didehydro-3-deoxy-L-rhamnonate hydrolase: PSE_5069.
- L-Fuculose 1-phosphate => (S)-Lactaldehyde + Glycerone phosphate. L-Fuculose 1-phosphate <=> Glycerone phosphate + (S)-Lactaldehyde (R02262, EC 4.1.2.17). Catalysed by L-fuculose-phosphate aldolase: fucA (PSE_2519).
- L-Fucose => L-Fucono-1,5-lactone. L-Fucose + NAD+ <=> L-Fucono-1,5-lactone + NADH + H+ (R08926, EC 1.1.1.122). Catalysed by D-threo-aldose 1-dehydrogenase: PSE_5072.
- L-Fucono-1,5-lactone => L-Fuconate. L-Fucono-1,5-lactone + H2O <=> L-Fuconate (R10689, EC 3.1.1.120). Catalysed by L-fucono-1,5-lactonase: PSE_5073.
- 2-Dehydro-3-deoxy-L-fuconate => 2,4-Diketo-3-deoxy-L-fuconate. 2-Dehydro-3-deoxy-L-fuconate + NAD+ <=> 2,4-Diketo-3-deoxy-L-fuconate + NADH + H+ (R10690, EC 1.1.1.434). Catalysed by 2-dehydro-3-deoxy-L-fuconate 4-dehydrogenase: PSE_5070.
- alpha-L-Fucopyranose <=> beta-L-Fucopyranose (R10764, EC 5.1.3.29). Catalysed by L-fucose mutarotase: PSE_2228.

Compounds on the reference map, across all species
D-Fructose 6-phosphate; D-Fructose; GDP-mannose; Glycerone phosphate; D-Glyceraldehyde 3-phosphate; D-Mannose; (S)-Lactate; L-Sorbose; alpha-D-Glucose; D-Mannose 6-phosphate; GDP-L-fucose; D-Fructose 1,6-bisphosphate; Mannitol; (S)-Lactaldehyde; Mannan; L-Rhamnose; D-Glyceraldehyde; D-Mannose 1-phosphate; D-Mannitol 1-phosphate; beta-D-Fructose 2,6-bisphosphate; D-Sorbitol; L-Rhamnulose; GDP-D-mannuronate; L-Fucose; D-Fructose 1-phosphate; Sorbitol 6-phosphate; L-Fuculose 1-phosphate; L-Rhamnulose 1-phosphate; GDP-4-dehydro-6-deoxy-D-mannose; Fructan; D-Allose; L-Fuconate; L-Fuculose; (Alginate)n; L-Rhamnonate; L-Rhamnofuranose; 1,4-beta-D-Mannan; Sorbose 1-phosphate; D-Allose 6-phosphate; GDP-6-deoxy-D-talose; L-Fucose 1-phosphate; L-Rhamnono-1,4-lactone; GDP-6-deoxy-D-mannose; beta-D-Fructose 2-phosphate; 2-Dehydro-3-deoxy-L-fuconate; 2-Dehydro-3-deoxy-L-rhamnonate; (beta-D-Mannuronate)n; Oligouronide with 4-deoxy-alpha-L-erythro-hex-4-enopyranuronosyl group; ADP-mannose; 2-(alpha-D-Mannosyl)-3-phosphoglycerate; 2-O-(alpha-D-Mannosyl)-D-glycerate; L-Fucono-1,5-lactone; D-Allulose 6-phosphate; 2,4-Diketo-3-deoxy-L-fuconate; beta-L-Fucopyranose

Modules complete in this genome
- GDP-L-Fuc biosynthesis, GDP-Man => GDP-L-Fuc (M01016)
- GDP-Man biosynthesis, Fru-6P => GDP-Man (M01000)

Related pathways
- Glycolysis / Gluconeogenesis; Galactose metabolism; Ascorbate and aldarate metabolism; Amino sugar and nucleotide sugar metabolism; Pyruvate metabolism
